Methylglyoxal Metabolism in Dysgonomonas capnocytophagoides DSM 22835
Subsystem of EMBL GEMs Dysgonomonas capnocytophagoides DSM 22835, a genome-scale metabolic model of Dysgonomonas capnocytophagoides DSM 22835. It holds 5 reactions and 7 genes.
The model file names no subsystems; reactions are grouped by the subsystem or pathway that their identifiers have in BiGG, VMH, KEGG or MetaCyc, so a group may be only a fragment of its pathway.

1. Methylglyoxal synthase (MGSA), EC 4.2.3.3
   Dihydroxyacetone phosphate -> Methylglyoxal + Phosphate  (cytosol)
   Genes: AABJ51_RS05225 [WP_026627441_1] or AABJ51_RS02335 [WP_035331281_1] (can also be spontaneous)

2. Aldose reductase (methylglyoxal) (ALR2), EC 1.1.1.-
   H+ + Methylglyoxal + Nicotinamide adenine dinucleotide phosphate - reduced -> Acetol + Nicotinamide adenine dinucleotide phosphate  (cytosol)
   Genes: WP_035332570.1

3. L-Lactaldehyde:NADP+ 1-oxidoreductase (LALDO3), EC 1.2.1.49
   H+ + Methylglyoxal + Nicotinamide adenine dinucleotide phosphate - reduced -> L-Lactaldehyde + Nicotinamide adenine dinucleotide phosphate  (cytosol)
   Genes: WP_026626566.1

4. Lactoylglutathione lyase (LGTHL), EC 4.4.1.5
   Reduced glutathione + Methylglyoxal -> (R)-S-Lactoylglutathione  (cytosol)
   Genes: WP_026625316.1 or WP_026627751.1

5. Hydroxyacylglutathione hydrolase (GLYOX), EC 3.1.2.6
   H2O + (R)-S-Lactoylglutathione -> Reduced glutathione + H+ + D-Lactate  (cytosol)
   Genes: AABJ51_RS18200 [WP_026625453_1]

Genes: WP_035332570.1, AABJ51_RS18200, WP_026626566.1, WP_026625316.1, WP_026627751.1, AABJ51_RS05225, AABJ51_RS02335